Phenylacetate degradation in Neptunomonas marina

Class: Aromatic compound metabolism. Proteins placed by automatic annotation (unreviewed entries).

Member: phenylacetate--CoA ligase (EC 6.2.1.30). Genes: paaF (EOE65_02940, A0A437QDR5)
  2-phenylacetate + ATP + CoA = phenylacetyl-CoA + AMP + diphosphate [RHEA:20956]
